AMP biosynthesis via de novo pathway in Burhinus bistriatus

Class: Purine metabolism. Proteins placed by automatic annotation (unreviewed entries).

Sub-pathway: AMP from IMP
Step 2 of 2: adenylosuccinate lyase (EC 4.3.2.2). Genes: Adsl (BURBIS_R12402, A0A7K4TFB2)
  N(6)-(1,2-dicarboxyethyl)-AMP = fumarate + AMP [RHEA:16853]
  (2S)-2-[5-amino-1-(5-phospho-beta-D-ribosyl)imidazole-4-carboxamido]succinate = 5-amino-1-(5-phospho-beta-D-ribosyl)imidazole-4-carboxamide + fumarate [RHEA:23920]
